A KEGG organism pathway
Organism: Borrelia sp. HM (Prokaryotes > Bacteria > Spirochaetota > Borrelia)
Derived from the reference map by orthology, which does not show that the pathway is active here.

Reaction sequence 1:
1. UMP <=> UDP. ATP + UMP <=> ADP + UDP (R00158, EC 2.7.4.22). Catalysed by uridylate kinase: pyrH (BKFM_00572).
2. UDP <=> UTP. ATP + UDP <=> ADP + UTP (R00156, EC 2.7.4.6). Catalysed by nucleoside-diphosphate kinase: ndk (BKFM_00465).
3. UTP => CTP. ATP + UTP + Ammonia <=> ADP + Orthophosphate + CTP (R00571, EC 6.3.4.2). Catalysed by CTP synthase: pyrG (BKFM_00575). Alternatively: ATP + UTP + L-Glutamine + H2O <=> ADP + Orthophosphate + CTP + L-Glutamate (R00573, EC 6.3.4.2). Catalysed by CTP synthase: pyrG.
4. CTP <=> CDP. ATP + CDP <=> ADP + CTP (R00570, EC 2.7.4.6). Catalysed by nucleoside-diphosphate kinase: ndk.

Further reactions:
* dUDP <=> dUTP. ATP + dUDP <=> ADP + dUTP (R02331, EC 2.7.4.6). Catalysed by nucleoside-diphosphate kinase: ndk.
* dTMP => dTDP. ATP + dTMP <=> ADP + dTDP (R02094, EC 2.7.4.9). Catalysed by dTMP kinase: tmk (BKFM_00798).
* dTDP <=> dTTP. ATP + dTDP <=> ADP + dTTP (R02093, EC 2.7.4.6). Catalysed by nucleoside-diphosphate kinase: ndk.
* Uridine => UMP. ATP + Uridine <=> ADP + UMP (R00964, EC 2.7.1.48). Catalysed by uridine kinase: udk (BKFM_00023).
* Uridine => UMP. UTP + Uridine <=> UDP + UMP (R00967). Catalysed by uridine kinase: udk.
* Uridine => UMP. GTP + Uridine <=> GDP + UMP (R00968, EC 2.7.1.48). Catalysed by uridine kinase: udk.
* Uridine => UMP. ITP + Uridine <=> IDP + UMP (R00970). Catalysed by uridine kinase: udk.
* Uridine => UMP. dGTP + Uridine <=> dGDP + UMP (R01880). Catalysed by uridine kinase: udk.
* Uridine => UMP. dTTP + Uridine <=> dTDP + UMP (R02097). Catalysed by uridine kinase: udk.
* Uridine => UMP. dCTP + Uridine <=> dCDP + UMP (R02327). Catalysed by uridine kinase: udk.
* Uridine => UMP. dUTP + Uridine <=> dUDP + UMP (R02332). Catalysed by uridine kinase: udk.
* dUMP => dUDP. ATP + dUMP <=> ADP + dUDP (R02098, EC 2.7.4.9). Catalysed by dTMP kinase: tmk.
* Deoxyuridine => dUMP. ATP + Deoxyuridine <=> ADP + dUMP (R02099, EC 2.7.1.21). Catalysed by thymidine kinase: tdk (BKFM_00796).
* Thymidine => dTMP. ATP + Thymidine <=> ADP + dTMP (R01567, EC 2.7.1.21). Catalysed by thymidine kinase: tdk.
* dTTP => dTMP. dTTP + H2O <=> dTMP + Diphosphate (R11323, EC 3.6.1.-). Catalysed by nucleoside triphosphate pyrophosphatase: maf (BKFM_00129).
* UTP => UMP. UTP + H2O <=> UMP + Diphosphate (R00662, EC 3.6.1.-). Catalysed by nucleoside triphosphate pyrophosphatase: maf.
* CTP => CMP. CTP + H2O <=> CMP + Diphosphate (R00515, EC 3.6.1.-). Catalysed by nucleoside triphosphate pyrophosphatase: maf.
* Cytidine => CMP. ATP + Cytidine <=> ADP + CMP (R00513, EC 2.7.1.48). Catalysed by uridine kinase: udk.
* Cytidine => CMP. UTP + Cytidine <=> UDP + CMP (R00516). Catalysed by uridine kinase: udk.
* CMP <=> CDP. ATP + CMP <=> ADP + CDP (R00512, EC 2.7.4.25). Catalysed by CMP/dCMP kinase: cmk_1 (BKFM_00134), cmk_2 (BKFM_00823).
* dCDP <=> dCTP. ATP + dCDP <=> ADP + dCTP (R02326, EC 2.7.4.6). Catalysed by nucleoside-diphosphate kinase: ndk.
* dCMP <=> dCDP. ATP + dCMP <=> ADP + dCDP (R01665, EC 2.7.4.25). Catalysed by CMP/dCMP kinase: cmk_1, cmk_2.
* 2'-Deoxy-5-hydroxymethylcytidine-5'-diphosphate => 2'-Deoxy-5-hydroxymethylcytidine-5'-triphosphate. 2'-Deoxy-5-hydroxymethylcytidine-5'-diphosphate + ATP <=> 2'-Deoxy-5-hydroxymethylcytidine-5'-triphosphate + ADP (R00139, EC 2.7.4.6). Catalysed by nucleoside-diphosphate kinase: ndk.
* Deoxycytidine => Deoxyuridine. Deoxycytidine + H2O <=> Deoxyuridine + Ammonia (R02485, EC 3.5.4.5). Catalysed by cytidine deaminase: cdd (BKFM_00615).
* Cytidine => CMP. GTP + Cytidine <=> GDP + CMP (R00517, EC 2.7.1.48). Catalysed by uridine kinase: udk.
* Cytidine => CMP. dATP + Cytidine <=> dADP + CMP (R01548). Catalysed by uridine kinase: udk.
* Cytidine => Uridine. Cytidine + H2O <=> Uridine + Ammonia (R01878, EC 3.5.4.5). Catalysed by cytidine deaminase: cdd.
* Cytidine => CMP. dGTP + Cytidine <=> dGDP + CMP (R02091). Catalysed by uridine kinase: udk.
* Cytidine => CMP. dCTP + Cytidine <=> dCDP + CMP (R02371). Catalysed by uridine kinase: udk.
* Cytidine => CMP. dUTP + Cytidine <=> dUDP + CMP (R02372). Catalysed by uridine kinase: udk.
* 2',3'-Cyclic UMP => 3'-UMP. 2',3'-Cyclic UMP + H2O <=> 3'-UMP (R03538, EC 3.1.4.16). Catalysed by 2',3'-cyclic-nucleotide 2'-phosphodiesterase: ymdB_2 (BKFM_00507).
* 2',3'-Cyclic CMP => 3'-CMP. 2',3'-Cyclic CMP + H2O <=> 3'-CMP (R03929, EC 3.1.4.16). Catalysed by 2',3'-cyclic-nucleotide 2'-phosphodiesterase: ymdB_2.

Name of this pathway: Pyrimidine metabolism - Borrelia sp. HM
KEGG pathway boq00240
Class: Metabolism > Nucleotide metabolism

Modules complete in this genome:
* Pyrimidine ribonucleotide biosynthesis, UMP => UDP/UTP,CDP/CTP (M00052)
